EMBL GEMs Actinobacillus succinogenes 130Z: genome-scale metabolic model of Actinobacillus succinogenes 130Z
Built automatically with CarveMe from the RefSeq genome (Machado et al. 2018, PMID 30192979).

The model has 1885 reactions, 1303 metabolites and 764 genes. Metabolites by compartment: cytosol 766, periplasm 298, extracellular space 239.
The model file names no subsystems; reactions are grouped by the subsystem or pathway that their identifiers have in BiGG, VMH, KEGG or MetaCyc, so a group may be only a fragment of its pathway.

Subsystems (reactions, genes):
- Exchange and demand reactions: 242, 0
- Transport, Outer Membrane Porin: 194, 6
- Transport, Inner Membrane: 171, 101
- Glycerophospholipid metabolism: 151, 18
- Cofactor and Prosthetic Group Biosynthesis: 143, 115
- Nucleotide Salvage Pathway: 119, 51
- Cell Envelope Biosynthesis: 114, 33
- Alternate Carbon Metabolism: 109, 87
- Transport: 65, 85
- Transport, extracellular: 50, 37
- Lipopolysaccharide Biosynthesis / Recycling: 42, 31
- Oxidative Phosphorylation: 38, 30
- Inorganic Ion Transport and Metabolism: 35, 28
- Murein Recycling: 27, 22
- Transport, Outer Membrane: 25, 5
- Arginine and proline metabolism: 23, 19
- Glycolysis / Gluconeogenesis: 22, 28
- Purine and Pyrimidine Biosynthesis: 21, 18
- Tyrosine, Tryptophan, and Phenylalanine Metabolism: 20, 18
- Membrane Lipid Metabolism: 18, 20
- Methionine Metabolism: 18, 13
- Valine, leucine, and isoleucine metabolism: 15, 12
- Threonine and Lysine Metabolism: 14, 18
- Cysteine Metabolism: 13, 22
- Pentose phosphate pathway: 12, 14
- Murein Biosynthesis: 12, 9
- Pyruvate metabolism: 11, 15
- Citric Acid Cycle: 10, 15
- Histidine metabolism: 10, 9
- Glycine and Serine Metabolism: 10, 10
- Reactions with no subsystem: 9, 9
- Alanine and Aspartate Metabolism: 8, 7
- Nitrogen metabolism: 8, 11
- Fatty Acid Metabolism: 6, 0
- Folate Metabolism: 6, 4
- Aromatic Compounds Degradation, B Ketoadipate pathway: 5, 2
- 4 hydroxyphenylacetate catabolism: 5, 1
- Glutamate metabolism: 5, 3
- Methylglyoxal Metabolism: 4, 7
- Carbohydrates and related molecules: 4, 1
- NAD Metabolism: 4, 2
- Nucleotides: 3, 3
- Putative Transporters: 3, 2
- Glyoxylate Metabolism: 3, 3
- Anaplerotic Reactions: 3, 4
- Glycolysis: 2, 2
- Glycerolipid metabolism: 2, 4
- Sulfur metabolism: 2, 3
- Phosphate and sulfur: 2, 1
- Energy Metabolism: 2, 2
- Central Metabolism: 2, 2
- Galactose metabolism: 2, 0
- Amino acids and related molecules: 2, 2
- Biomass and maintenance functions: 2, 3
- Glycine, serine, alanine, and threonine metabolism: 2, 1
- Propanoate metabolism: 1, 0
- Pyruvate Met: 1, 1
- Redox Metabolism: 1, 1
- Starch metabolism: 1, 1
- ATP-driven transport: 1, 4
- ARG transport: 1, 1
- Alternate Carbon and Nitrogen source, Amines and Polyamines Metabolism: 1, 0
- Other function: 1, 1
- UTP/CTP de novo Synthesis: 1, 0
- Membrane bioenergetics: 1, 1
- Glycogen Metabolism: 1, 1
- Glyoxylate and dicarboxylate metabolism: 1, 1
- Calvin cycle/Pentose phosphate pathway: 1, 1
- Butanoate metabolism: 1, 1
- Starch and sucrose metabolism: 1, 1
- Polyprenyl Metabolism: 1, 1
- Inositol phosphate metabolism: 1, 1
- Wood Ljungadhl Pathway: 1, 0
- Respiratory chain: 1, 1
- Nicotinate and nicotinamide metabolism: 1, 1
- Channel-type facilitator: 1, 1
- Nitrite metabolism: 1, 1
- Amino Acid Metabolism: 1, 1
- Photorespiration/Glyoxylate Degredation: 1, 1
- Vitamin B6 metabolism: 1, 1
- Pyridoxine Metabolism: 1, 1
- Raffinose Metabolism: 1, 1
- Fructose and mannose metabolism: 1, 0
- PEP-dependent transporter: 1, 5
- Secondary transporters: 1, 1
- SUCC transport: 1, 1
- FUM transport: 1, 3
- Cofactor and Prosthetic Group Metabolism: 1, 3
- Nucleotide interconversion: 1, 0
- Thiamine metabolism: 1, 0

Biomass reaction Biomass reaction: 0.000215957 10-Formyltetrahydrofolate + 0.497466 L-Alanine + 0.000215957 S-Adenosyl-L-methionine + 0.286451 L-Arginine + 0.233442 L-Asparagine + 0.233442 L-Aspartate + 52.4155 ATP + 0.00504062 Calcium + 0.00504062 Chloride + 0.000557809 Coenzyme A + 9.68419e-05 Co2+ + 0.129292 CTP + 0.000686609 Cu2+ + 0.0886878 L-Cysteine + 0.0253397 DATP + 0.0261638 DCTP + 0.0261638 DGTP + 0.0253397 DTTP + 0.000215957 Flavin adenine dinucleotide oxidized + 0.00650293 Fe2+ + 0.00756142 Fe3+ + 0.254849 L-Glutamine + 0.254849 L-Glutamate + 0.59329 Glycine + 0.208303 GTP + 47.0666 H2O + 0.0917461 L-Histidine + 0.281354 L-Isoleucine + 0.189029 Potassium + 0.436303 L-Leucine + 0.332324 L-Lysine + 0.148832 L-Methionine + 0.00840103 Magnesium + 0.000215957 5,10-Methylenetetrahydrofolate + 0.000669178 Mn2+ + 9.68419e-05 Menaquinol 8 + 0.00177318 Nicotinamide adenine dinucleotide + 0.000432883 Nicotinamide adenine dinucleotide phosphate + 0.179414 L-Phenylalanine + 0.214074 L-Proline + 0.000215957 Pyridoxal 5'-phosphate + 0.000215957 Riboflavin + 0.208977 L-Serine + 0.004201 Sulfate + 0.000215957 5,6,7,8-Tetrahydrofolate + 0.000215957 Thiamine diphosphate + 0.245675 L-Threonine + 0.0550478 L-Tryptophan + 0.133541 L-Tyrosine + 0.0968419 Undecaprenyl-diphospho-N-acetylmuramoyl-(N-acetylglucosamine)-L-ala-D-glu-meso-2,6-diaminopimeloyl-D-ala-D-ala + 0.139553 UTP + 0.409798 L-Valine + 0.000330231 Zinc => 52.2462 ADP + 52.2462 H+ + 52.242 Phosphate + 0.749462 Diphosphate